L-serine biosynthesis in Halobacillus litoralis

Class: Amino-acid biosynthesis. Proteins placed by automatic annotation (unreviewed entries).

Sub-pathway: L-serine from 3-phospho-D-glycerate
Step 1 of 3: phosphoglycerate dehydrogenase (EC 1.1.1.95); 2-oxoglutarate reductase (EC 1.1.1.399). Genes: HLI_12160 (A0A410MDT9), GLV98_14600 (A0A845E7R2)
  (2R)-3-phosphoglycerate + NAD(+) = 3-phosphooxypyruvate + NADH + H(+) [RHEA:12641]
  (R)-2-hydroxyglutarate + NAD(+) = 2-oxoglutarate + NADH + H(+) [RHEA:49612]
